Pathway: Porphyrin metabolism - Neisseria zoodegmatis
KEGG pathway nzo00860
Organism: Neisseria zoodegmatis (Prokaryotes > Bacteria > Betaproteobacteria > Neisseria)
The steps and any description are KEGG's general ones. This genome's genes are matched to them by orthology.
Class: Metabolism > Metabolism of cofactors and vitamins

Heme biosynthesis, plants and bacteria, glutamate => heme (module M00121, complete in this genome):
1) L-Glutamate => L-Glutamyl-tRNA(Glu). tRNA(Glu) + L-Glutamate + ATP <=> L-Glutamyl-tRNA(Glu) + Diphosphate + AMP (R05578, EC 6.1.1.17). Catalysed by glutamyl-tRNA synthetase: gltX (SAMEA4504057_0262).
2) L-Glutamyl-tRNA(Glu) => (S)-4-Amino-5-oxopentanoate. L-Glutamyl-tRNA(Glu) + NADPH + H+ <=> (S)-4-Amino-5-oxopentanoate + tRNA(Glu) + NADP+ (R04109, EC 1.2.1.70). Catalysed by glutamyl-tRNA reductase: hemA (SAMEA4504057_1468).
3) (S)-4-Amino-5-oxopentanoate => 5-Aminolevulinate. 5-Aminolevulinate <=> (S)-4-Amino-5-oxopentanoate (R02272, EC 5.4.3.8). Catalysed by glutamate-1-semialdehyde 2,1-aminomutase: hemL (SAMEA4504057_0785).
4) 5-Aminolevulinate => Porphobilinogen. 2 5-Aminolevulinate <=> Porphobilinogen + 2 H2O (R00036, EC 4.2.1.24). Catalysed by porphobilinogen synthase: hemB (SAMEA4504057_1894).
5) Porphobilinogen => Hydroxymethylbilane. 4 Porphobilinogen + H2O <=> Hydroxymethylbilane + 4 Ammonia (R00084, EC 2.5.1.61). Catalysed by hydroxymethylbilane synthase: hemC (SAMEA4504057_1533).
6) Hydroxymethylbilane => Uroporphyrinogen III. Hydroxymethylbilane <=> Uroporphyrinogen III + H2O (R03165, EC 4.2.1.75). Catalysed by uroporphyrinogen-III synthase: hemD (SAMEA4504057_1448).
7) Uroporphyrinogen III => Coproporphyrinogen III. Uroporphyrinogen III <=> Coproporphyrinogen III + 4 CO2 (R03197, EC 4.1.1.37). Catalysed by uroporphyrinogen decarboxylase: hemE (SAMEA4504057_1445).
8) Coproporphyrinogen III => Protoporphyrinogen IX. Coproporphyrinogen III + Oxygen <=> Protoporphyrinogen IX + 2 CO2 + 2 H2O (R03220, EC 1.3.3.3). Catalysed by coproporphyrinogen III oxidase: hemF (SAMEA4504057_1720). Alternatively: Coproporphyrinogen III + 2 S-Adenosyl-L-methionine <=> Protoporphyrinogen IX + 2 CO2 + 2 L-Methionine + 2 5'-Deoxyadenosine (R06895, EC 1.3.98.3). Catalysed by oxygen-independent coproporphyrinogen III oxidase: hemN_2 (SAMEA4504057_2218).
9) Protoporphyrinogen IX => Protoporphyrin. Reaction R03222 or R09489 or R12605. No gene is listed for this step.
10) Protoporphyrin => Heme. Protoporphyrin + Fe2+ <=> Heme + 2 H+ (R00310, EC 4.98.1.1). Catalysed by protoporphyrin/coproporphyrin ferrochelatase: hemH (SAMEA4504057_2155).

Siroheme biosynthesis, glutamyl-tRNA => siroheme (module M00846, complete in this genome):
1) L-Glutamyl-tRNA(Glu) => (S)-4-Amino-5-oxopentanoate. Reaction R04109 (hemA), as in step 2 of module M00121.
2) (S)-4-Amino-5-oxopentanoate => 5-Aminolevulinate. Reaction R02272 (hemL), as in step 3 of module M00121.
3) 5-Aminolevulinate => Porphobilinogen. Reaction R00036 (hemB), as in step 4 of module M00121.
4) Porphobilinogen => Hydroxymethylbilane. Reaction R00084 (hemC), as in step 5 of module M00121.
5) Hydroxymethylbilane => Uroporphyrinogen III. Reaction R03165 (hemD), as in step 6 of module M00121.
6) Uroporphyrinogen III => Precorrin 2. 2 S-Adenosyl-L-methionine + Uroporphyrinogen III <=> 2 S-Adenosyl-L-homocysteine + Precorrin 2 (R03194, EC 2.1.1.107). Catalysed by uroporphyrin-III C-methyltransferase / precorrin-2 dehydrogenase / sirohydrochlorin ferrochelatase: cysG (SAMEA4504057_1668); uroporphyrin-III C-methyltransferase: hemX (SAMEA4504057_1447).
7) Precorrin 2 => Sirohydrochlorin. Precorrin 2 + NAD+ <=> Sirohydrochlorin + NADH + H+ (R03947, EC 1.3.1.76). Catalysed by uroporphyrin-III C-methyltransferase / precorrin-2 dehydrogenase / sirohydrochlorin ferrochelatase: cysG.
8) Sirohydrochlorin => Siroheme. Siroheme + 2 H+ <=> Fe2+ + Sirohydrochlorin (R02864, EC 4.99.1.4). Catalysed by uroporphyrin-III C-methyltransferase / precorrin-2 dehydrogenase / sirohydrochlorin ferrochelatase: cysG.

Further reactions:
* Coproporphyrin III => Fe-coproporphyrin III. Fe-coproporphyrin III + 2 H+ <=> Coproporphyrin III + Fe2+ (R11329, EC 4.99.1.9). Catalysed by protoporphyrin/coproporphyrin ferrochelatase: hemH.
* Uroporphyrinogen I => Coproporphyrinogen I. Uroporphyrinogen I <=> Coproporphyrinogen I + 4 CO2 (R04972, EC 4.1.1.37). Catalysed by uroporphyrinogen decarboxylase: hemE.
* Fe2+ => Fe3+. Oxygen + 4 Fe2+ + 4 H+ <=> 4 Fe3+ + 2 H2O (R00078, EC 1.16.3.1). Catalysed by bacterioferritin: brfA (SAMEA4504057_1088), bfr (SAMEA4504057_1089).
* Heme => Biliverdin-IX-delta + Fe2+. Heme + 3 Reduced acceptor + 3 Oxygen <=> Biliverdin-IX-delta + CO + Fe2+ + 3 Acceptor + 3 H2O (R11816, EC 1.14.99.58). Catalysed by heme oxygenase (biliverdin-IX-beta and delta-forming): SAMEA4504057_2176.
* Heme => Biliverdin-IX-beta + Fe2+. Heme + 3 Reduced acceptor + 3 Oxygen <=> Biliverdin-IX-beta + CO + Fe2+ + 3 Acceptor + 3 H2O (R11817, EC 1.14.99.58). Catalysed by heme oxygenase (biliverdin-IX-beta and delta-forming): SAMEA4504057_2176.

Modules complete in this genome:
* Heme biosynthesis, plants and bacteria, glutamate => heme (M00121)
* Siroheme biosynthesis, glutamyl-tRNA => siroheme (M00846)
